Organism: Bradyrhizobium jicamae. Proteins placed by automatic annotation (unreviewed entries).

Sub-pathway: L-seryl-tRNA(Sec) from L-serine and tRNA(Sec)
Step 1 of 1: serine--tRNA ligase (EC 6.1.1.11). Genes: serS (CQ12_22130, A0A0R3LU77)
  tRNA(Ser) + L-serine + ATP = L-seryl-tRNA(Ser) + AMP + diphosphate + H(+) [RHEA:12292]
  tRNA(Sec) + L-serine + ATP = L-seryl-tRNA(Sec) + AMP + diphosphate + H(+) [RHEA:42580]

Pathway: selenocysteinyl-tRNA(Sec) biosynthesis (aminoacyl-trna biosynthesis) in Bradyrhizobium jicamae.
